KBase model GCF_000346595.1: One carbon pool by folate
Organism: Candidatus Liberibacter asiaticus str. gxpsy
6 reactions and 3 genes.
The model file names no subsystems; reactions are grouped by the subsystem or pathway that their identifiers have in BiGG, VMH, KEGG or MetaCyc, so a group may be only a fragment of its pathway.

1. 5,10-methylenetetrahydrofolate:NADP+ oxidoreductase (rxn00907_c0), EC 1.5.1.5
   NADP + 5-10-Methylenetetrahydrofolate ⇌ NADPH + 5-10-Methenyltetrahydrofolate  (cytosol)
   Genes: WSI_RS03425
   KEGG R01220

2. 5,10-Methenyltetrahydrofolate 5-hydrolase(decyclizing) (rxn01211_c0), EC 3.5.4.9
   H2O + 5-10-Methenyltetrahydrofolate ⇌ H+ + 10-Formyltetrahydrofolate  (cytosol)
   Genes: WSI_RS03425
   KEGG R01655

3. 5-Formyltetrahydrofolate cyclo-ligase (ADP-forming) (rxn01653_c0), EC 6.3.3.2
   ATP + 5-Formyltetrahydrofolate → ADP + Phosphate + 5-10-Methenyltetrahydrofolate  (cytosol)
   Genes: WSI_RS02675
   KEGG R02301

4. 5,6,7,8-Tetrahydrofolate:NADP+ oxidoreductase (rxn00686_c0), EC 1.5.1.3
   NADP + Tetrahydrofolate ⇌ NADPH + H+ + Dihydrofolate  (cytosol)
   Genes: WSI_RS04165
   KEGG R00939

5. Dihydrofolate:NADP+ oxidoreductase (rxn01602_c0), EC 1.5.1.3
   NADP + Dihydrofolate ⇌ NADPH + H+ + Folate  (cytosol)
   Genes: WSI_RS04165
   KEGG R02236

6. 5-methyltetrahydrofolate:NADP+ oxidoreductase (rxn00910_c0), EC 1.5.1.20
   NADPH + H+ + 5-10-Methylenetetrahydrofolate → NADP + 5-Methyltetrahydrofolate  (cytosol)
   KEGG R01224